Arginine and proline metabolism - Bacillus stercoris
KEGG pathway bstr00330
Organism: Bacillus stercoris (Prokaryotes > Bacteria > Bacilli > Bacillus)
The steps and any description are KEGG's general ones. This genome's genes are matched to them by orthology.
Class: Metabolism > Amino acid metabolism

Polyamine biosynthesis, arginine => agmatine => putrescine => spermidine (module M00133, complete in this genome)
(1) L-Arginine => Agmatine. L-Arginine <=> Agmatine + CO2 (R00566, EC 4.1.1.19). Catalysed by arginine decarboxylase: speA (QI003_07910).
(2) Agmatine => Putrescine. Agmatine + H2O <=> Putrescine + Urea (R01157, EC 3.5.3.11). Catalysed by agmatinase: speB (QI003_22250).
(3) New starting compound: S-Adenosyl-L-methionine => S-Adenosylmethioninamine. S-Adenosyl-L-methionine + H+ <=> S-Adenosylmethioninamine + CO2 (R00178, EC 4.1.1.50). Catalysed by S-adenosylmethionine decarboxylase: speD (QI003_17695).
(4) S-Adenosylmethioninamine + Putrescine => Spermidine. S-Adenosylmethioninamine + Putrescine <=> 5'-Methylthioadenosine + Spermidine (R01920, EC 2.5.1.16). Catalysed by spermidine synthase: speE (QI003_22255).

Proline metabolism (module M00972, complete in this genome)
(1) L-Ornithine <=> L-Glutamate 5-semialdehyde. L-Ornithine + 2-Oxoglutarate <=> L-Glutamate 5-semialdehyde + L-Glutamate (R00667, EC 2.6.1.13). Catalysed by ornithine--oxo-acid transaminase: rocD (QI003_23750).
(2) L-Glutamate 5-semialdehyde <=> (S)-1-Pyrroline-5-carboxylate. L-Glutamate 5-semialdehyde <=> (S)-1-Pyrroline-5-carboxylate + H2O (R03314). Non-enzymatic.
(3) (S)-1-Pyrroline-5-carboxylate <=> L-Proline. L-Proline + NAD+ <=> (S)-1-Pyrroline-5-carboxylate + NADH + H+ (R01248, EC 1.5.1.2). Catalysed by pyrroline-5-carboxylate reductase: proG (QI003_06980), proC (QI003_10000), proC (QI003_13430), proC (QI003_15265). Alternatively: L-Proline + NADP+ <=> (S)-1-Pyrroline-5-carboxylate + NADPH + H+ (R01251, EC 1.5.1.2). Catalysed by pyrroline-5-carboxylate reductase: proG, proC.
(4) L-Proline => (S)-1-Pyrroline-5-carboxylate. L-Proline + Quinone <=> (S)-1-Pyrroline-5-carboxylate + Hydroquinone (R01253, EC 1.5.5.2). Catalysed by proline dehydrogenase: putB (QI003_01835), putM (QI003_19895).

Proline biosynthesis, glutamate => proline (module M00015, complete in this genome)
(1) L-Glutamate => L-Glutamyl 5-phosphate. ATP + L-Glutamate <=> ADP + L-Glutamyl 5-phosphate (R00239, EC 2.7.2.11). Catalysed by glutamate 5-kinase: proB (QI003_07085), proB (QI003_09995), proB (QI003_13425).
(2) L-Glutamyl 5-phosphate => L-Glutamate 5-semialdehyde. L-Glutamate 5-semialdehyde + Orthophosphate + NADP+ <=> L-Glutamyl 5-phosphate + NADPH + H+ (R03313, EC 1.2.1.41). Catalysed by glutamate-5-semialdehyde dehydrogenase: proA (QI003_07090).
(3) L-Glutamate 5-semialdehyde <=> (S)-1-Pyrroline-5-carboxylate. L-Glutamate 5-semialdehyde <=> (S)-1-Pyrroline-5-carboxylate + H2O (R03314). Non-enzymatic.
(4) (S)-1-Pyrroline-5-carboxylate <=> L-Proline. Reaction R01251 (proG, proC), as in step 3 of module M00972.

GABA biosynthesis, eukaryotes, putrescine => GABA (module M00135, complete in this genome)
(1) Putrescine => N-Acetylputrescine. Reaction R01156. No gene is listed for this step.
(2) N-Acetylputrescine => N4-Acetylaminobutanal. N-Acetylputrescine + H2O + Oxygen <=> N4-Acetylaminobutanal + Ammonia + Hydrogen peroxide (R04025, EC 1.4.3.4). Catalysed by monoamine oxidase: QI003_10200, QI003_13630.
(3) N4-Acetylaminobutanal => 4-Acetamidobutanoate. N4-Acetylaminobutanal + NAD+ + H2O <=> 4-Acetamidobutanoate + NADH + H+ (R05050, EC 1.2.1.3). Catalysed by aldehyde dehydrogenase (NAD+): ywdH (QI003_22485), aldY (QI003_22945), aldX (QI003_23500), dhaS (QI003_10450), dhaS (QI003_13880).
(4) 4-Acetamidobutanoate => 4-Aminobutanoate. Reaction R01987. No gene is listed for this step.

Further reactions
L-Glutamate 5-semialdehyde => L-Glutamate. L-Glutamate 5-semialdehyde + NADP+ + H2O <=> L-Glutamate + NADPH + H+ (R13148, EC 1.2.1.88). Catalysed by 1-pyrroline-5-carboxylate dehydrogenase: pruA (QI003_22395), pruA (QI003_01840).
L-Arginine => L-Ornithine. L-Arginine + H2O <=> L-Ornithine + Urea (R00551, EC 3.5.3.1). Catalysed by arginase: rocF (QI003_23740).
N(omega)-Hydroxyarginine => Nitric oxide. 2 N(omega)-Hydroxyarginine + Reduced flavodoxin + 2 Oxygen <=> 2 L-Citrulline + 2 Nitric oxide + Oxidized flavodoxin + 2 H2O (R11713, EC 1.14.14.47). Catalysed by nitric-oxide synthase, bacterial: nosA (QI003_04185).
L-Arginine => N(omega)-Hydroxyarginine. 2 L-Arginine + 2 Reduced flavodoxin + 2 Oxygen <=> 2 N(omega)-Hydroxyarginine + 2 Oxidized flavodoxin + 2 H2O (R11712, EC 1.14.14.47). Catalysed by nitric-oxide synthase, bacterial: nosA.
4-Aminobutyraldehyde => 4-Aminobutanoate. 4-Aminobutyraldehyde + NADP+ + H2O <=> 4-Aminobutanoate + NADPH + H+ (R01986, EC 1.2.1.3). Catalysed by aldehyde dehydrogenase (NAD+): ywdH, aldY, aldX, dhaS.
4-Aminobutyraldehyde => 4-Aminobutanoate. 4-Aminobutyraldehyde + NAD+ + H2O <=> 4-Aminobutanoate + NADH + H+ (R02549, EC 1.2.1.3). Catalysed by aldehyde dehydrogenase (NAD+): ywdH, aldY, aldX, dhaS.
Putrescine => N-Acetylputrescine. Acetyl-CoA + Putrescine <=> CoA + N-Acetylputrescine (R01154, EC 2.3.1.57). Catalysed by diamine N-acetyltransferase: bltD (QI003_16455).
L-Glutamate 5-semialdehyde => L-Glutamate. L-Glutamate 5-semialdehyde + NAD+ + H2O <=> L-Glutamate + NADH + H+ (R00245, EC 1.2.1.88). Catalysed by 1-pyrroline-5-carboxylate dehydrogenase: pruA.
(S)-1-Pyrroline-5-carboxylate => L-Glutamate. (S)-1-Pyrroline-5-carboxylate + NAD+ + 2 H2O <=> L-Glutamate + NADH + H+ (R00707, EC 1.2.1.88). Catalysed by 1-pyrroline-5-carboxylate dehydrogenase: pruA.
L-1-Pyrroline-3-hydroxy-5-carboxylate => Hydroxyproline. Hydroxyproline + NAD+ <=> L-1-Pyrroline-3-hydroxy-5-carboxylate + NADH + H+ (R03291, EC 1.5.1.2). Catalysed by pyrroline-5-carboxylate reductase: proG, proC.
L-1-Pyrroline-3-hydroxy-5-carboxylate => Hydroxyproline. Hydroxyproline + NADP+ <=> L-1-Pyrroline-3-hydroxy-5-carboxylate + NADPH + H+ (R03293, EC 1.5.1.2). Catalysed by pyrroline-5-carboxylate reductase: proG, proC.
L-4-Hydroxyglutamate semialdehyde => L-erythro-4-Hydroxyglutamate. L-erythro-4-Hydroxyglutamate + NADH + H+ <=> L-4-Hydroxyglutamate semialdehyde + NAD+ + H2O (R05051, EC 1.2.1.88). Catalysed by 1-pyrroline-5-carboxylate dehydrogenase: pruA.
L-erythro-4-Hydroxyglutamate => (4R)-4-Hydroxy-2-oxoglutarate. L-erythro-4-Hydroxyglutamate + 2-Oxoglutarate <=> (4R)-4-Hydroxy-2-oxoglutarate + L-Glutamate (R05052, EC 2.6.1.1). Catalysed by aspartate aminotransferase: aspB (QI003_11105), aspB (QI003_14535); aspartate aminotransferase: yhdR (QI003_05230).
L-erythro-4-Hydroxyglutamate => (4R)-4-Hydroxy-2-oxoglutarate. D-Aspartate + (4R)-4-Hydroxy-2-oxoglutarate <=> Oxaloacetate + L-erythro-4-Hydroxyglutamate (R05053, EC 2.6.1.21). Catalysed by D-alanine transaminase: dat (QI003_05275).
L-1-Pyrroline-3-hydroxy-5-carboxylate => L-erythro-4-Hydroxyglutamate. L-1-Pyrroline-3-hydroxy-5-carboxylate + NAD+ + 2 H2O <=> L-erythro-4-Hydroxyglutamate + NADH + H+ (R04444, EC 1.2.1.88). Catalysed by 1-pyrroline-5-carboxylate dehydrogenase: pruA.
L-1-Pyrroline-3-hydroxy-5-carboxylate => L-erythro-4-Hydroxyglutamate. L-1-Pyrroline-3-hydroxy-5-carboxylate + NADP+ + 2 H2O <=> L-erythro-4-Hydroxyglutamate + NADPH + H+ (R04445, EC 1.2.1.88). Catalysed by 1-pyrroline-5-carboxylate dehydrogenase: pruA.

Modules complete in this genome
Polyamine biosynthesis, arginine => agmatine => putrescine => spermidine (M00133)
GABA biosynthesis, eukaryotes, putrescine => GABA (M00135)
Proline biosynthesis, glutamate => proline (M00015)
Proline degradation, proline => glutamate (M00970)
Proline metabolism (M00972)
